# ECM-receptor interaction - Cyprinodon tularosa (White Sands pupfish)
KEGG pathway ctul04512
Organism: Cyprinodon tularosa (White Sands pupfish) (Eukaryotes > Animals > Fishes > other Teleostei)
Genes are placed on KEGG's reference pathway by orthology. The organism may not use every step.
Class: Environmental Information Processing > Signaling molecules and interaction

[Interactions and regulation (reference wiring, genes placed by orthology)]
* col1a2 group (col1a2, col1a1b, col2a1b, col2a1a, col4a2, col4a1, col4a4, col4a5, col4a6, col6a4a, col6a2, col6a1, col6a3, col9a3, col9a2, col9a1a, col9a1b, 119792170 [COL1A], 119798498 [COL4A], 119771918 [COL6A], 119777412 [COL6A], 119796137 [COL6A], 119798997 [COL6A], 119781328 [COL9A]) activates the complex of 119772525 [ITGB1]/119787141 [ITGB1] + itga1.
* lamc1 group (lamc1, lamb1a, lamb1b, lama2, lama1, lama5, lama4, lamb2, lamc2, lamc3, 119795671 [LAMA3_5], si:ch1073-15f12.3, 119787687 [LAMB4]) activates the complex of 119772525 [ITGB1]/119787141 [ITGB1] + itga1.
* col1a2 group activates the complex of 119778168 [ITGA2] + 119772525 [ITGB1]/119787141 [ITGB1].
* lamc1 group activates the complex of 119778168 [ITGA2] + 119772525 [ITGB1]/119787141 [ITGB1].
* fn1b/fn1a activates the complex of itga8 + 119772525 [ITGB1]/119787141 [ITGB1].
* vtna/vtnb activates the complex of itga8 + 119772525 [ITGB1]/119787141 [ITGB1].
* tnxba group (tnxba, tnn, tnr, zmp:0000000846, 119779452 [TN], 119779917 [TN]) activates the complex of itga8 + 119772525 [ITGB1]/119787141 [ITGB1].
* The complex of npnta/119773773 [NPNT] + frem1a group (frem1a, frem2b, frem1b, 119783474 [FREM1_2]) + 119797455 [FRAS1] activates the complex of itga8 + 119772525 [ITGB1]/119787141 [ITGB1].
* vtna/vtnb activates the complex of itgav + itgb3b/119783107 [ITGB3].
* fn1b/fn1a activates the complex of itgav + itgb3b/119783107 [ITGB3].
* vwf activates the complex of itgav + itgb3b/119783107 [ITGB3].
* col1a2 group activates cd44b.
* cd44b is linked to Hyaluronic acid via Hyaluronic acid.
* fn1b/fn1a activates cd44b.
* lamc1 group activates cd44b.
* col1a2 group activates sdc4.
* fn1b/fn1a activates sdc4.
* chad activates the complex of 119778168 [ITGA2] + 119772525 [ITGB1]/119787141 [ITGB1].
* lamc1 group activates the complex of itga3b/119781753 [ITGA3] + 119772525 [ITGB1]/119787141 [ITGB1].
* reln activates the complex of itga3b/119781753 [ITGA3] + 119772525 [ITGB1]/119787141 [ITGB1].
* thbs1b group (thbs1b, thbs4b, thbs4a, thbs2a, 119787521 [THBS1], 119781930 [THBS2S], 119789865 [THBS2S]) activates the complex of itga3b/119781753 [ITGA3] + 119772525 [ITGB1]/119787141 [ITGB1].
* col1a2 group activates the complex of itga3b/119781753 [ITGA3] + 119772525 [ITGB1]/119787141 [ITGB1].
* tnxba group activates the complex of itga9 + 119772525 [ITGB1]/119787141 [ITGB1].
* col1a2 group activates the complex of itga9 + 119772525 [ITGB1]/119787141 [ITGB1].
* lamc1 group activates the complex of itga9 + 119772525 [ITGB1]/119787141 [ITGB1].
* tnxba group activates the complex of itgav + itgb3b/119783107 [ITGB3].
* thbs1b group activates the complex of itgav + itgb3b/119783107 [ITGB3].
* vtna/vtnb activates the complex of itga2b + itgb3b/119783107 [ITGB3].
* fn1b/fn1a activates the complex of itga2b + itgb3b/119783107 [ITGB3].
* vwf activates the complex of itga2b + itgb3b/119783107 [ITGB3].
* thbs1b group activates the complex of itga2b + itgb3b/119783107 [ITGB3].
* thbs1b group activates sdc4.
* tnxba group activates sdc4.
* fn1b/fn1a activates the complex of itga3b/119781753 [ITGA3] + 119772525 [ITGB1]/119787141 [ITGB1].
* fn1b/fn1a activates the complex of itga4 + 119772525 [ITGB1]/119787141 [ITGB1].
* col1a2 group activates the complex of itga10 + 119772525 [ITGB1]/119787141 [ITGB1].
* col1a2 group activates the complex of itga11a/119776445 [ITGA11] + 119772525 [ITGB1]/119787141 [ITGB1].
* fn1b/fn1a activates the complex of itgav + 119772525 [ITGB1]/119787141 [ITGB1].
* vtna/vtnb activates the complex of itgav + itgb5.
* fn1b/fn1a activates the complex of itgb6 + itgav.
* thbs1b group activates cd36.
* vwf activates the complex of gp9 + gp1bb + 119781143 [GP1BA].
* fn1b/fn1a activates the complex of itga5/119791452 [ITGA5] + 119772525 [ITGB1]/119787141 [ITGB1].
* lamc1 group activates the complex of itga6a group (itga6a, 119773887 [ITGA6], 119773895 [ITGA6], 119791511 [ITGA6]) + 119772525 [ITGB1]/119787141 [ITGB1].
* vtna/vtnb activates the complex of itgav + 119772525 [ITGB1]/119787141 [ITGB1].
* tnxba group activates the complex of itgb6 + itgav.
* col1a2 group activates the complex of itgb8 + itgav.
* fn1b/fn1a activates the complex of itgb8 + itgav.
* lamc1 group activates the complex of itgb8 + itgav.
* lamc1 group activates dag1/119774076 [DAG1].
* agrn activates dag1/119774076 [DAG1].
* hspg2 activates dag1/119774076 [DAG1].
* lamc1 group activates the complex of itga7 + 119772525 [ITGB1]/119787141 [ITGB1].
* fn1b/fn1a activates itga4.
* vtna/vtnb activates the complex of itgb8 + itgav.
* lamc1 group activates the complex of itgb4 + itga6a group.
* hmmr is linked to Hyaluronic acid via Hyaluronic acid.

[Genes]
* vwf (119772485): von Willebrand factor [K03900]
* thbs4b (119776555): thrombospondin-4-B [K04659]
* 119781930: thrombospondin-2-like [K04659]
* thbs4a (119782103): thrombospondin-4a [K04659]
* 119789865: cartilage oligomeric matrix protein isoform X1 [K04659]
* thbs2a (119790731): thrombospondin-2 isoform X1 [K04659]
* lamc1 (119773157): laminin, gamma 1 [K05635]
* lamb1a (119784718): laminin, beta 1 [K05636]
* lamb1b (119793174): laminin, beta 1 [K05636]
* lama2 (119774030): laminin, alpha 1/2 [K05637]
* lama1 (119775366): laminin, alpha 1/2 [K05637]
* fn1b (119782307): fibronectin 1b isoform X1 [K05717]
* fn1a (119785178): fibronectin 1a [K05717]
* 119772525: integrin beta-1-like isoform X1 [K05719]
* 119787141: integrin beta-1-like isoform X1 [K05719]
* col1a2 (119785888): collagen type I alpha [K06236]
* col1a1b (119791079): collagen type I alpha [K06236]
* 119792170: collagen type I alpha [K06236]
* col4a2 (119786326): collagen alpha-2(IV) chain [K06237]
* col4a1 (119786327): collagen alpha-1(IV) chain [K06237]
* col4a4 (119791538): collagen alpha-4(IV) chain [K06237]
* col4a5 (119796608): collagen alpha-5(IV) chain isoform X1 [K06237]
* col4a6 (119796609): collagen alpha-6(IV) chain [K06237]
* 119798498: collagen alpha-1(I) chain-like [K06237]
* 119771918: collagen alpha-2(VI) chain-like isoform X1 [K06238]
* 119777412: collagen alpha-6(VI) chain-like [K06238]
* col6a4a (119780942): collagen alpha-6(VI) chain [K06238]
* col6a2 (119793299): collagen alpha-2(VI) chain isoform X1 [K06238]
* col6a1 (119793310): collagen alpha-1(VI) chain [K06238]
* 119796137: collagen alpha-6(VI) chain-like [K06238]
* col6a3 (119798988): LOW QUALITY PROTEIN: collagen alpha-3(VI) chain [K06238]
* 119798997: collagen alpha-3(VI) chain-like [K06238]
* 119795671: laminin, alpha 3/5 [K06240]
* lama5 (119799415): laminin, alpha 3/5 [K06240]
* lama4 (119790782): laminin, alpha 4 [K06241]
* lamb2 (119781024): laminin, beta 2 [K06243]
* si:ch1073-15f12.3 (119772605): laminin, beta 3 [K06244]
* 119787687: laminin, beta 4 [K06245]
* lamc2 (119773167): laminin, gamma 2 [K06246]
* lamc3 (119799007): laminin, gamma 3 [K06247]
* chad (119782478): chondroadherin [K06248]
* reln (119783241): reelin [K06249; EC 3.4.21.-]
* vtna (119782823): vitronectin a isoform X1 [K06251]
* vtnb (119792690): vitronectin b [K06251]
* tnxba (119772841): tenascin [K06252]
* 119779452: tenascin [K06252]
* 119779917: tenascin [K06252]
* tnn (119786144): tenascin [K06252]
* tnr (119786156): tenascin [K06252]
* zmp:0000000846 (119788270): tenascin [K06252]
* agrn (119786485): agrin [K06254]
* hspg2 (119785000): basement membrane-specific heparan sulfate proteoglycan core protein isoform X1 [K06255]
* cd44b (119776732): CD44 antigen [K06256]
* cd36 (119780997): platelet glycoprotein 4 [K06259]
* 119781143: platelet glycoprotein Ib alpha chain [K06261]
* gp1bb (119778135): platelet glycoprotein Ib beta chain [K06262]
* gp9 (119781384): platelet glycoprotein IX [K06263]
* 119774076: dystroglycan 1 [K06265]
* dag1 (119794294): dystroglycan 1 [K06265]
* hmmr (119771972): hyaluronan-mediated motility receptor [K06267]
* itga2b (119781705): integrin alpha-IIb [K06476]
* itga1 (119776573): integrin alpha-1 [K06480]
* 119778168: integrin alpha-2-like [K06481]
* 119781753: integrin alpha-3-like [K06482]
* itga3b (119792868): integrin alpha-3b [K06482]
* itga4 (119791393): integrin alpha-4 [K06483]
* 119791452: integrin alpha-5-like [K06484]
* itga5 (119799401): integrin alpha-5 [K06484]
* 119773887: integrin alpha-6-like [K06485]
* 119773895: integrin alpha-6-like isoform X1 [K06485]
* 119791511: integrin alpha-6-like [K06485]
* itga6a (119793922): integrin alpha-6 isoform X1 [K06485]
* itgav (119790193): integrin alpha-V [K06487]
* 119783107: integrin beta-3-like [K06493]
* itgb3b (119792223): integrin beta-3b [K06493]
* itgb4 (119792606): integrin beta-4 isoform X1 [K06525]
* itga7 (119788253): integrin alpha-7 isoform X1 [K06583]
* itga8 (119772851): integrin alpha 8 [K06584]
* itga9 (119780202): integrin alpha 9 [K06585]
* itga10 (119783050): integrin alpha 10 [K06586]
* itga11a (119775294): integrin alpha 11 [K06587]
* 119776445: integrin alpha 11 [K06587]
* itgb5 (119775279): integrin beta-5 [K06588]
* itgb6 (119782320): integrin beta-6 [K06589]
* itgb8 (119785906): integrin beta-8 isoform X1 [K06591]
* 119773773: nephronectin [K06824]
* npnta (119773829): nephronectin [K06824]
* col9a3 (119774084): collagen type IX alpha [K08131]
* col9a2 (119774415): collagen type IX alpha [K08131]
* 119781328: collagen type IX alpha [K08131]
* col9a1a (119785538): collagen type IX alpha [K08131]
* col9a1b (119790727): collagen type IX alpha [K08131]
* sdc4 (119797104): syndecan 4 [K16338]
* thbs1b (119785636): thrombospondin-1 [K16857]
* 119787521: thrombospondin-1-like [K16857]
* col2a1b (119788726): collagen type II alpha [K19719]
* col2a1a (119799172): collagen type II alpha [K19719]
* 119797455: extracelluar matrix protein FRAS1 [K23379]
* frem1a (119772145): FRAS1-related extracelluar matrix protein 1/2 [K23380]
* 119783474: FRAS1-related extracelluar matrix protein 1/2 [K23380]
* frem2b (119789469): FRAS1-related extracelluar matrix protein 1/2 [K23380]
* frem1b (119791229): FRAS1-related extracelluar matrix protein 1/2 [K23380]
